Urate degradation in Mesorhizobium sangaii

Class: Purine metabolism. Proteins placed by automatic annotation (unreviewed entries).

Other members. Genes: HNQ71_002903 (A0A841PBW0)
